# Sulfur relay system - Thiomonas arsenitoxydans
KEGG pathway thi04122
Organism: Thiomonas arsenitoxydans (Prokaryotes > Bacteria > Betaproteobacteria > Thiomonas)
Derived from the reference map by orthology, which does not show that the pathway is active here.
Class: Genetic Information Processing > Folding, sorting and degradation

## Interactions and regulation (reference wiring, genes placed by orthology)
* iscS activates THI_0185 [TST] group (THI_0185 [TST], THI_1784 [TST], THI_2417 [TST], THI_3380 [TST], THI_3517 [TST]).
* iscS activates THI_2229 [tusA].
* moaD binds moeB.
* moaD activates moaE.
* iscS activates moeB.

## Genes
* iscS (THI_1340): Cysteine desulfurase (ThiI transpersulfidase) (NifS protein homolog) [K04487; EC 2.8.1.7]
* THI_0185: putative sulfurtransferase [K01011; EC 2.8.1.1, 2.8.1.2]
* THI_1784: putative 3-mercaptopyruvate sulfurtransferase [K01011; EC 2.8.1.1, 2.8.1.2]
* THI_2417: Putative thiosulfate sulfurtransferase, cysA [K01011; EC 2.8.1.1, 2.8.1.2]
* THI_3380: putative 3-mercaptopyruvate sulfurtransferase [K01011; EC 2.8.1.1, 2.8.1.2]
* THI_3517: Putative sulfurtransferase [K01011; EC 2.8.1.1, 2.8.1.2]
* THI_2229: conserved hypothetical protein [K04085; EC 2.8.1.-]
* trmU (THI_1081): tRNA (5-methylaminomethyl-2-thiouridylate)-methyltransferase [K00566; EC 2.8.1.13]
* moaE (THI_2437): Molybdopterin-converting factor subunit 2 (MPT synthase subunit 2) (Molybdopterin synthase subunit 2) (Molybdenum cofactor biosynthesis protein E) (Molybdopterin-converting factor large subunit) [K03635; EC 2.8.1.12]
* moaA1 (THI_2086): Molybdenum cofactor biosynthesis protein A (Protein narA) [K03639; EC 4.1.99.22]
* moaA2 (THI_3155): Molybdenum cofactor biosynthesis protein A (Protein narA) [K03639; EC 4.1.99.22]
* moaD (THI_2438): Molybdopterin-converting factor subunit 1 (MPT synthase subunit 1) (Molybdopterin synthase subunit 1) (Molybdenum cofactor biosynthesis protein D) (Molybdopterin-converting factor small subunit) [K03636]
* moeB (THI_0968): Molybdopterin biosynthesis protein moeB [K21029; EC 2.7.7.80]
* moaC (THI_3231): molybdenum cofactor biosynthesis protein C [K03637; EC 4.6.1.17]
* mog (THI_2500): Molybdopterin biosynthesis mog protein [K03831; EC 2.7.7.75]
* THI_1584: putative Thiamine biosynthesis protein ThiS [K03154]
